Organism: Mus musculus (translated from human by orthology)

Regulation collected from pathway and interaction resources:
- Tgfbr1 (TGF-beta receptor type-1) acts on [this gene product] [HPRD, PhosphoPoint; PMID 15761153]
- Ar (Androgen receptor) regulates transcription of [this gene product] [HTRIdb; PMID 20610535]
- Foxp3 (Forkhead box protein P3) regulates transcription of [this gene product] [HTRIdb; PMID 20554955]
- Binding partners, no direction known: Atp5mf [HPRD, SPIKE; PMID 16169070]; Plekhm1 [HINT, IntAct; PMID 28325809, 37775038]

Target: Arl8b
Identifier: Q9CQW2
Protein name: ADP-ribosylation factor-like protein 8B